Pathway: Pentose phosphate pathway - Commensalibacter melissae ESL0284
KEGG pathway comm00030
Organism: Commensalibacter melissae ESL0284 (Prokaryotes > Bacteria > Alphaproteobacteria > Commensalibacter)
Derived from the reference map by orthology, which does not show that the pathway is active here.
Class: Metabolism > Carbohydrate metabolism

The pentose phosphate pathway is a process of glucose turnover that produces NADPH as reducing equivalents and pentoses as essential parts of nucleotides. There are two different phases in the pathway. One is irreversible oxidative phase in which glucose-6P is converted to ribulose-5P by oxidative decarboxylation, and NADPH is generated. The other is reversible non-oxidative phase in which phosphorylated sugars are interconverted to generate xylulose-5P, ribulose-5P, and ribose-5P. Phosphoribosyl pyrophosphate (PRPP) formed from ribose-5P is an activated compound used in the biosynthesis of histidine and purine/pyrimidine nucleotides. This pathway map also shows the Entner-Doudoroff pathway where 6-P-gluconate is dehydrated and then cleaved into pyruvate and glyceraldehyde-3P.

Pentose phosphate pathway (Pentose phosphate cycle) (module M00004, complete in this genome)
Step 1: beta-D-Glucose 6-phosphate => D-Glucono-1,5-lactone 6-phosphate. beta-D-Glucose 6-phosphate + NADP+ <=> D-Glucono-1,5-lactone 6-phosphate + NADPH + H+ (R02736, EC 1.1.1.363, 1.1.1.49). Catalysed by glucose-6-phosphate 1-dehydrogenase: zwf (GN303_07095). Alternatively: beta-D-Glucose 6-phosphate + NAD+ <=> D-Glucono-1,5-lactone 6-phosphate + NADH + H+ (R10907, EC 1.1.1.363). Catalysed by glucose-6-phosphate 1-dehydrogenase: zwf.
Step 2: D-Glucono-1,5-lactone 6-phosphate => 6-Phospho-D-gluconate. D-Glucono-1,5-lactone 6-phosphate + H2O <=> 6-Phospho-D-gluconate (R02035, EC 3.1.1.31). Catalysed by 6-phosphogluconolactonase: pgl (GN303_00525).
Step 3: 6-Phospho-D-gluconate => D-Ribulose 5-phosphate. 6-Phospho-D-gluconate + NADP+ <=> D-Ribulose 5-phosphate + CO2 + NADPH + H+ (R01528, EC 1.1.1.44). Catalysed by 6-phosphogluconate dehydrogenase: gnd (GN303_00505). Alternatively: 6-Phospho-D-gluconate + NAD+ <=> D-Ribulose 5-phosphate + CO2 + NADH + H+ (R10221, EC 1.1.1.343). Catalysed by 6-phosphogluconate dehydrogenase: gnd.
Step 4: D-Ribulose 5-phosphate <=> D-Xylulose 5-phosphate (R01529, EC 5.1.3.1). Catalysed by ribulose-phosphate 3-epimerase: GN303_01785.
Step 5: From the product of step 3: D-Ribulose 5-phosphate <=> D-Ribose 5-phosphate. D-Ribose 5-phosphate <=> D-Ribulose 5-phosphate (R01056, EC 5.3.1.6). Catalysed by ribose 5-phosphate isomerase A: rpiA (GN303_00530); ribose 5-phosphate isomerase B: rpiB (GN303_00450).
Step 6: D-Ribose 5-phosphate + D-Xylulose 5-phosphate <=> Sedoheptulose 7-phosphate + D-Glyceraldehyde 3-phosphate. Sedoheptulose 7-phosphate + D-Glyceraldehyde 3-phosphate <=> D-Ribose 5-phosphate + D-Xylulose 5-phosphate (R01641, EC 2.2.1.1). Catalysed by transketolase: tkt (GN303_00495).
Step 7: Sedoheptulose 7-phosphate + D-Glyceraldehyde 3-phosphate <=> D-Erythrose 4-phosphate + D-Fructose 6-phosphate (R08575, EC 2.2.1.2). Catalysed by transaldolase / glucose-6-phosphate isomerase: GN303_00500.
Step 8: D-Erythrose 4-phosphate + D-Xylulose 5-phosphate <=> D-Fructose 6-phosphate + D-Glyceraldehyde 3-phosphate. D-Fructose 6-phosphate + D-Glyceraldehyde 3-phosphate <=> D-Erythrose 4-phosphate + D-Xylulose 5-phosphate (R01067, EC 2.2.1.1). Catalysed by transketolase: tkt.
Step 9: D-Fructose 6-phosphate <=> alpha-D-Glucose 6-phosphate. alpha-D-Glucose 6-phosphate <=> D-Fructose 6-phosphate (R13199, EC 5.3.1.9). Catalysed by transaldolase / glucose-6-phosphate isomerase: GN303_00500.
Step 10: alpha-D-Glucose 6-phosphate <=> beta-D-Glucose 6-phosphate (R02739, EC 5.3.1.9). Catalysed by transaldolase / glucose-6-phosphate isomerase: GN303_00500.

Further reactions
- D-Fructose 1,6-bisphosphate <=> D-Glyceraldehyde 3-phosphate. D-Fructose 1,6-bisphosphate <=> Glycerone phosphate + D-Glyceraldehyde 3-phosphate (R01068, EC 4.1.2.13). Catalysed by fructose-bisphosphate aldolase, class I: GN303_03330.
- D-Ribose 5-phosphate <=> 5-Phospho-alpha-D-ribose 1-diphosphate. ATP + D-Ribose 5-phosphate <=> AMP + 5-Phospho-alpha-D-ribose 1-diphosphate (R01049, EC 2.7.6.1). Catalysed by ribose-phosphate pyrophosphokinase: prs (GN303_01230).
- D-Xylulose 5-phosphate => D-Glyceraldehyde 3-phosphate. D-Xylulose 5-phosphate + Orthophosphate <=> Acetyl phosphate + D-Glyceraldehyde 3-phosphate + H2O (R01621, EC 4.1.2.9). Catalysed by xylulose-5-phosphate/fructose-6-phosphate phosphoketolase: GN303_04505.
- D-Fructose 1,6-bisphosphate => D-Fructose 6-phosphate. D-Fructose 1,6-bisphosphate + H2O <=> D-Fructose 6-phosphate + Orthophosphate (R00762, EC 3.1.3.11). Catalysed by fructose-1,6-bisphosphatase II / sedoheptulose-1,7-bisphosphatase: glpX (GN303_01110).
- alpha-D-Glucose 6-phosphate <=> beta-D-Fructose 6-phosphate (R02740, EC 5.3.1.9). Catalysed by transaldolase / glucose-6-phosphate isomerase: GN303_00500.
- D-Gluconic acid => 6-Phospho-D-gluconate. ATP + D-Gluconic acid <=> ADP + 6-Phospho-D-gluconate (R01737, EC 2.7.1.12). Catalysed by gluconokinase: GN303_00535.
- D-Ribose <=> D-Ribose 5-phosphate. ATP + D-Ribose <=> ADP + D-Ribose 5-phosphate (R01051, EC 2.7.1.15). Catalysed by ribokinase: GN303_00705.
- Deoxyribose <=> 2-Deoxy-D-ribose 5-phosphate. 2-Deoxy-D-ribose 5-phosphate + ADP <=> Deoxyribose + ATP (R02750, EC 2.7.1.15). Catalysed by ribokinase: GN303_00705.

Modules complete in this genome
- Pentose phosphate pathway (Pentose phosphate cycle) (M00004)
- PRPP biosynthesis, ribose-5P => PRPP (M00005)
- Pentose phosphate pathway, oxidative phase, glucose-6P => ribulose-5P (M00006)
- Pentose phosphate pathway, non-oxidative phase, fructose-6P => ribose-5P (M00007)
